Lipoprotein biosynthesis (diacylglyceryl transfer) in Neisseria cinerea

Class: Protein modification. Proteins placed by automatic annotation (unreviewed entries).

Member: phosphatidylglycerol--prolipoprotein diacylglyceryl transferase (EC 2.5.1.145). Genes: lgt (I6G28_04695, A0A7T3BKI0)
  L-cysteinyl-[prolipoprotein] + a 1,2-diacyl-sn-glycero-3-phospho-(1'-sn-glycerol) = an S-1,2-diacyl-sn-glyceryl-L-cysteinyl-[prolipoprotein] + sn-glycerol 1-phosphate + H(+) [RHEA:56712]
